Organism: Terasakiispira papahanaumokuakeensis. Proteins placed by automatic annotation (unreviewed entries).

Sub-pathway: pyridoxine 5'-phosphate from D-erythrose 4-phosphate
Step 2 of 5: 4-phosphoerythronate dehydrogenase (EC 1.1.1.290). Genes: pdxB (BFW38_10575, A0A1E2VAB6)
  4-phospho-D-erythronate + NAD(+) = (R)-3-hydroxy-2-oxo-4-phosphooxybutanoate + NADH + H(+) [RHEA:18829]
Step 3 of 5: phosphoserine transaminase (EC 2.6.1.52). Genes: serC (BFW38_09530, A0A1E2VEA9)
  O-phospho-L-serine + 2-oxoglutarate = 3-phosphooxypyruvate + L-glutamate [RHEA:14329]
  4-(phosphooxy)-L-threonine + 2-oxoglutarate = (R)-3-hydroxy-2-oxo-4-phosphooxybutanoate + L-glutamate [RHEA:16573]
Step 4 of 5: 4-hydroxythreonine-4-phosphate dehydrogenase (EC 1.1.1.262). Genes: pdxA (BFW38_02325, A0A1E2V6S3)
  4-(phosphooxy)-L-threonine + NAD(+) = 3-amino-2-oxopropyl phosphate + CO2 + NADH [RHEA:32275]
Step 5 of 5: pyridoxine 5'-phosphate synthase (EC 2.6.99.2). Genes: pdxJ (BFW38_09645, A0A1E2V9W2)
  3-amino-2-oxopropyl phosphate + 1-deoxy-D-xylulose 5-phosphate = pyridoxine 5'-phosphate + phosphate + 2 H2O + H(+) [RHEA:15265]

Pathway: pyridoxine 5'-phosphate biosynthesis (cofactor biosynthesis) in Terasakiispira papahanaumokuakeensis.
